# DNA damage response > interstrand crosslink (ICL) repair > repair factor (SNM)

Organism: Beta vulgaris
Source: MapMan bin assignment (PLAZA 5.0)

Genes assigned to this bin (1):
- EL10Ac6g13901

Identifier: 14.8.1
Parent bin: DNA damage response > interstrand crosslink (ICL) repair
